A KEGG organism pathway
Organism: Calonectris borealis (Cory's shearwater) (Eukaryotes > Animals > Birds > other Neoaves)
Derived from the reference map by orthology, which does not show that the pathway is active here.
Only part of this genome's gene assignments is listed here.

Reaction sequence 1:
1. (6Z,9Z,12Z,15Z,18Z,21Z)-Tetracosahexaenoyl-CoA => (2E,6Z,9Z,12Z,15Z,18Z,21Z)-Tetracosaheptaenoyl-CoA. (6Z,9Z,12Z,15Z,18Z,21Z)-Tetracosahexaenoyl-CoA + Oxygen <=> (2E,6Z,9Z,12Z,15Z,18Z,21Z)-Tetracosaheptaenoyl-CoA + Hydrogen peroxide (R07934, EC 1.3.3.6). Catalysed by acyl-CoA oxidase: ACOX3 (142081707), ACOX1 (142091099).
2. (2E,6Z,9Z,12Z,15Z,18Z,21Z)-Tetracosaheptaenoyl-CoA => (3R,6Z,9Z,12Z,15Z,18Z,21Z)-3-Hydroxytetracosahexaenoyl-CoA. (3R,6Z,9Z,12Z,15Z,18Z,21Z)-3-Hydroxytetracosahexaenoyl-CoA <=> (2E,6Z,9Z,12Z,15Z,18Z,21Z)-Tetracosaheptaenoyl-CoA + H2O (R07935, EC 4.2.1.119). Catalysed by (3R)-3-hydroxyacyl-CoA dehydrogenase / 3a,7a,12a-trihydroxy-5b-cholest-24-enoyl-CoA hydratase / enoyl-CoA hydratase 2: HSD17B4 (142075804).
3. (3R,6Z,9Z,12Z,15Z,18Z,21Z)-3-Hydroxytetracosahexaenoyl-CoA => (6Z,9Z,12Z,15Z,18Z,21Z)-3-Oxotetracosahexaenoyl-CoA. (3R,6Z,9Z,12Z,15Z,18Z,21Z)-3-Hydroxytetracosahexaenoyl-CoA + NAD+ <=> (6Z,9Z,12Z,15Z,18Z,21Z)-3-Oxotetracosahexaenoyl-CoA + NADH + H+ (R07936, EC 1.1.1.-). Catalysed by (3R)-3-hydroxyacyl-CoA dehydrogenase / 3a,7a,12a-trihydroxy-5b-cholest-24-enoyl-CoA hydratase / enoyl-CoA hydratase 2: HSD17B4.
4. (6Z,9Z,12Z,15Z,18Z,21Z)-3-Oxotetracosahexaenoyl-CoA => (4Z,7Z,10Z,13Z,16Z,19Z)-Docosahexaenoyl-CoA. (4Z,7Z,10Z,13Z,16Z,19Z)-Docosahexaenoyl-CoA + Acetyl-CoA <=> CoA + (6Z,9Z,12Z,15Z,18Z,21Z)-3-Oxotetracosahexaenoyl-CoA (R07937, EC 2.3.1.16, 2.3.1.176). Catalysed by acetyl-CoA acyltransferase 1: ACAA1 (142079662); sterol carrier protein 2: SCP2 (142084773).
5. New starting compound: (6Z,9Z,12Z,15Z,18Z)-Tetracosapentaenoyl-CoA => (2E,6Z,9Z,12Z,15Z,18Z)-Tetracosahexaenoyl-CoA. (6Z,9Z,12Z,15Z,18Z)-Tetracosapentaenoyl-CoA + Oxygen <=> (2E,6Z,9Z,12Z,15Z,18Z)-Tetracosahexaenoyl-CoA + Hydrogen peroxide (R07950, EC 1.3.3.6). Catalysed by acyl-CoA oxidase: ACOX3, ACOX1.
6. (2E,6Z,9Z,12Z,15Z,18Z)-Tetracosahexaenoyl-CoA => (3R,6Z,9Z,12Z,15Z,18Z)-3-Hydroxytetracosapentaenoyl-CoA. (3R,6Z,9Z,12Z,15Z,18Z)-3-Hydroxytetracosapentaenoyl-CoA <=> (2E,6Z,9Z,12Z,15Z,18Z)-Tetracosahexaenoyl-CoA + H2O (R07951, EC 4.2.1.119). Catalysed by (3R)-3-hydroxyacyl-CoA dehydrogenase / 3a,7a,12a-trihydroxy-5b-cholest-24-enoyl-CoA hydratase / enoyl-CoA hydratase 2: HSD17B4.
7. (3R,6Z,9Z,12Z,15Z,18Z)-3-Hydroxytetracosapentaenoyl-CoA => (6Z,9Z,12Z,15Z,18Z)-3-Oxotetracosapentaenoyl-CoA. (3R,6Z,9Z,12Z,15Z,18Z)-3-Hydroxytetracosapentaenoyl-CoA + NAD+ <=> (6Z,9Z,12Z,15Z,18Z)-3-Oxotetracosapentaenoyl-CoA + NADH + H+ (R07952, EC 1.1.1.-). Catalysed by (3R)-3-hydroxyacyl-CoA dehydrogenase / 3a,7a,12a-trihydroxy-5b-cholest-24-enoyl-CoA hydratase / enoyl-CoA hydratase 2: HSD17B4.
8. (6Z,9Z,12Z,15Z,18Z)-3-Oxotetracosapentaenoyl-CoA => (4Z,7Z,10Z,13Z,16Z)-Docosapentaenoyl-CoA. (4Z,7Z,10Z,13Z,16Z)-Docosapentaenoyl-CoA + Acetyl-CoA <=> CoA + (6Z,9Z,12Z,15Z,18Z)-3-Oxotetracosapentaenoyl-CoA (R07953, EC 2.3.1.16, 2.3.1.176). Catalysed by acetyl-CoA acyltransferase 1: ACAA1; sterol carrier protein 2: SCP2.

Further reactions:
(4Z,7Z,10Z,13Z,16Z,19Z)-Docosahexaenoyl-CoA => (4Z,7Z,10Z,13Z,16Z,19Z)-Docosahexaenoic acid. (4Z,7Z,10Z,13Z,16Z,19Z)-Docosahexaenoyl-CoA + H2O <=> CoA + (4Z,7Z,10Z,13Z,16Z,19Z)-Docosahexaenoic acid (R08180, EC 3.1.2.2). Catalysed by acyl-coenzyme A thioesterase 1/2/4: 142083024, 142083025, 142083057, 142083204, 142083205, 142083206.
Palmitoyl-CoA => Hexadecanoic acid. Palmitoyl-CoA + H2O <=> CoA + Hexadecanoic acid (R01274, EC 3.1.2.2). Catalysed by acyl-coenzyme A thioesterase 1/2/4: 142083024, 142083025, 142083057, 142083204, 142083205, 142083206; acyl-coenzyme A thioesterase 7: ACOT7 (142092314).
Palmitoyl-CoA => 3-Oxostearoyl-CoA + CO2 + CoA. Malonyl-CoA + Palmitoyl-CoA <=> 3-Oxostearoyl-CoA + CoA + CO2 (R07758, EC 2.3.1.199). Catalysed by elongation of very long chain fatty acids protein 6: ELOVL6 (142082091), ELOVL3 (142084591).
3-Oxostearoyl-CoA + NADPH + H+ => NADP+ + 3-Hydroxyoctadecanoyl-CoA. 3-Oxostearoyl-CoA + NADPH + H+ <=> 3-Hydroxyoctadecanoyl-CoA + NADP+ (R07759, EC 1.1.1.330). Catalysed by 17beta-estradiol 17-dehydrogenase / very-long-chain 3-oxoacyl-CoA reductase: HSD17B12 (142083144).
3-Hydroxyoctadecanoyl-CoA => (2E)-Octadecenoyl-CoA. 3-Hydroxyoctadecanoyl-CoA <=> (2E)-Octadecenoyl-CoA + H2O (R07760, EC 4.2.1.134). Catalysed by very-long-chain (3R)-3-hydroxyacyl-CoA dehydratase: HACD4 (142075865), HACD1 (142079530), HACD2 (142083448), HACD3 (142086591).
NADPH + H+ + (2E)-Octadecenoyl-CoA => Stearoyl-CoA. (2E)-Octadecenoyl-CoA + NADPH + H+ <=> Stearoyl-CoA + NADP+ (R07761, EC 1.3.1.93). Catalysed by very-long-chain enoyl-CoA reductase: TECR (142077012), 142084970.
Stearoyl-CoA => Oleoyl-CoA. Stearoyl-CoA + 2 Ferrocytochrome b5 + Oxygen + 2 H+ <=> Oleoyl-CoA + 2 Ferricytochrome b5 + 2 H2O (R02222, EC 1.14.19.1). Catalysed by stearoyl-CoA desaturase (Delta-9 desaturase): SCD5 (142082120), SCD (142084222).
Oleoyl-CoA => (9Z)-Octadecenoic acid. Oleoyl-CoA + H2O <=> CoA + (9Z)-Octadecenoic acid (R08176, EC 3.1.2.2). Catalysed by acyl-coenzyme A thioesterase 1/2/4: 142083024, 142083025, 142083057, 142083204, 142083205, 142083206; acyl-coenzyme A thioesterase 7: ACOT7.
Linoleoyl-CoA => gamma-Linolenoyl-CoA. Linoleoyl-CoA + 2 Ferrocytochrome b5 + Oxygen + 2 H+ <=> gamma-Linolenoyl-CoA + 2 Ferricytochrome b5 + 2 H2O (R03814, EC 1.14.19.3). Catalysed by acyl-CoA 6-desaturase (Delta-6 desaturase): 142088256.
gamma-Linolenoyl-CoA => (6Z,9Z,12Z)-Octadecatrienoic acid. gamma-Linolenoyl-CoA + H2O <=> CoA + (6Z,9Z,12Z)-Octadecatrienoic acid (R08181, EC 3.1.2.2). Catalysed by acyl-coenzyme A thioesterase 1/2/4: 142083024, 142083025, 142083057, 142083204, 142083205, 142083206; acyl-coenzyme A thioesterase 7: ACOT7.
Linoleoyl-CoA => Linoleate. Linoleoyl-CoA + H2O <=> CoA + Linoleate (R08177, EC 3.1.2.2). Catalysed by acyl-coenzyme A thioesterase 1/2/4: 142083024, 142083025, 142083057, 142083204, 142083205, 142083206; acyl-coenzyme A thioesterase 7: ACOT7.
(9Z,12Z,15Z)-Octadecatrienoyl-CoA => (6Z,9Z,12Z,15Z)-Octadecatetraenoyl-CoA. (9Z,12Z,15Z)-Octadecatrienoyl-CoA + 2 Ferrocytochrome b5 + Oxygen + 2 H+ <=> (6Z,9Z,12Z,15Z)-Octadecatetraenoyl-CoA + 2 Ferricytochrome b5 + 2 H2O (R07933, EC 1.14.19.3). Catalysed by acyl-CoA 6-desaturase (Delta-6 desaturase): 142088256.
(9Z,12Z,15Z)-Octadecatrienoyl-CoA => (9Z,12Z,15Z)-Octadecatrienoic acid. (9Z,12Z,15Z)-Octadecatrienoyl-CoA + H2O <=> CoA + (9Z,12Z,15Z)-Octadecatrienoic acid (R08178, EC 3.1.2.2). Catalysed by acyl-coenzyme A thioesterase 1/2/4: 142083024, 142083025, 142083057, 142083204, 142083205, 142083206; acyl-coenzyme A thioesterase 7: ACOT7.
Oleoyl-CoA => (6Z,9Z)-Octadecadienoyl-CoA. Oleoyl-CoA + 2 Ferrocytochrome b5 + Oxygen + 2 H+ <=> (6Z,9Z)-Octadecadienoyl-CoA + 2 Ferricytochrome b5 + 2 H2O (R12167, EC 1.14.19.3). Catalysed by acyl-CoA 6-desaturase (Delta-6 desaturase): 142088256.
Stearoyl-CoA => Octadecanoic acid. Stearoyl-CoA + H2O <=> CoA + Octadecanoic acid (R08174, EC 3.1.2.2). Catalysed by acyl-coenzyme A thioesterase 1/2/4: 142083024, 142083025, 142083057, 142083204, 142083205, 142083206; acyl-coenzyme A thioesterase 7: ACOT7.
Eicosanoyl-CoA => Icosanoic acid. Eicosanoyl-CoA + H2O <=> CoA + Icosanoic acid (R08175, EC 3.1.2.2). Catalysed by acyl-coenzyme A thioesterase 1/2/4: 142083024, 142083025, 142083057, 142083204, 142083205, 142083206.
(9Z,12Z,15Z,18Z,21Z)-Tetracosapentaenoyl-CoA => (6Z,9Z,12Z,15Z,18Z,21Z)-Tetracosahexaenoyl-CoA. (9Z,12Z,15Z,18Z,21Z)-Tetracosapentaenoyl-CoA + 2 Ferrocytochrome b5 + Oxygen + 2 H+ <=> (6Z,9Z,12Z,15Z,18Z,21Z)-Tetracosahexaenoyl-CoA + 2 Ferricytochrome b5 + 2 H2O (R11110, EC 1.14.19.3). Catalysed by acyl-CoA 6-desaturase (Delta-6 desaturase): 142088256.
(9Z,12Z,15Z,18Z)-Tetracosatetraenoyl-CoA => (6Z,9Z,12Z,15Z,18Z)-Tetracosapentaenoyl-CoA. (9Z,12Z,15Z,18Z)-Tetracosatetraenoyl-CoA + 2 Ferrocytochrome b5 + Oxygen + 2 H+ <=> (6Z,9Z,12Z,15Z,18Z)-Tetracosapentaenoyl-CoA + 2 Ferricytochrome b5 + 2 H2O (R11111, EC 1.14.19.3). Catalysed by acyl-CoA 6-desaturase (Delta-6 desaturase): 142088256.
Icosenoyl-CoA => (8Z,11Z)-Icosadienoyl-CoA. Icosenoyl-CoA + 2 Ferrocytochrome b5 + Oxygen + 2 H+ <=> (8Z,11Z)-Icosadienoyl-CoA + 2 Ferricytochrome b5 + 2 H2O (R12168, EC 1.14.19.3). Catalysed by acyl-CoA 6-desaturase (Delta-6 desaturase): 142088256.
(8Z,11Z)-Icosadienoyl-CoA => (5Z,8Z,11Z)-Icosatrienoyl-CoA. (8Z,11Z)-Icosadienoyl-CoA + 2 Ferrocytochrome b5 + Oxygen + 2 H+ <=> (5Z,8Z,11Z)-Icosatrienoyl-CoA + 2 Ferricytochrome b5 + 2 H2O (R12169, EC 1.14.19.44). Catalysed by acyl-CoA (8-3)-desaturase (Delta-5 desaturase): 142088248, 142088249, 142088255.
(11Z,14Z,17Z)-Icosatrienoyl-CoA => (8Z,11Z,14Z,17Z)-Icosatetraenoyl-CoA. (11Z,14Z,17Z)-Icosatrienoyl-CoA + 2 Ferrocytochrome b5 + Oxygen + 2 H+ <=> (8Z,11Z,14Z,17Z)-Icosatetraenoyl-CoA + 2 Ferricytochrome b5 + 2 H2O (R12170, EC 1.14.19.3). Catalysed by acyl-CoA 6-desaturase (Delta-6 desaturase): 142088256.
(8Z,11Z,14Z,17Z)-Icosatetraenoyl-CoA => (5Z,8Z,11Z,14Z,17Z)-Icosapentaenoyl-CoA. (8Z,11Z,14Z,17Z)-Icosatetraenoyl-CoA + 2 Ferrocytochrome b5 + Oxygen + 2 H+ <=> (5Z,8Z,11Z,14Z,17Z)-Icosapentaenoyl-CoA + 2 Ferricytochrome b5 + 2 H2O (R11060, EC 1.14.19.44). Catalysed by acyl-CoA (8-3)-desaturase (Delta-5 desaturase): 142088248, 142088249, 142088255.
(5Z,8Z,11Z,14Z,17Z)-Icosapentaenoyl-CoA => (5Z,8Z,11Z,14Z,17Z)-Icosapentaenoic acid. (5Z,8Z,11Z,14Z,17Z)-Icosapentaenoyl-CoA + H2O <=> CoA + (5Z,8Z,11Z,14Z,17Z)-Icosapentaenoic acid (R08179, EC 3.1.2.2). Catalysed by acyl-coenzyme A thioesterase 1/2/4: 142083024, 142083025, 142083057, 142083204, 142083205, 142083206.
(11Z,14Z)-Icosadienoyl-CoA => 8,11,14-Eicosatrienoyl-CoA. (11Z,14Z)-Icosadienoyl-CoA + 2 Ferrocytochrome b5 + Oxygen + 2 H+ <=> 8,11,14-Eicosatrienoyl-CoA + 2 Ferricytochrome b5 + 2 H2O (R12171, EC 1.14.19.3). Catalysed by acyl-CoA 6-desaturase (Delta-6 desaturase): 142088256.
8,11,14-Eicosatrienoyl-CoA => Dihomo-gamma-linolenate. 8,11,14-Eicosatrienoyl-CoA + H2O <=> CoA + Dihomo-gamma-linolenate (R08182, EC 3.1.2.2). Catalysed by acyl-coenzyme A thioesterase 1/2/4: 142083024, 142083025, 142083057, 142083204, 142083205, 142083206.
8,11,14-Eicosatrienoyl-CoA => Arachidonyl-CoA. 8,11,14-Eicosatrienoyl-CoA + 2 Ferrocytochrome b5 + Oxygen + 2 H+ <=> Arachidonyl-CoA + 2 Ferricytochrome b5 + 2 H2O (R11059, EC 1.14.19.44). Catalysed by acyl-CoA (8-3)-desaturase (Delta-5 desaturase): 142088248, 142088249, 142088255.
Arachidonyl-CoA => Arachidonate. Arachidonyl-CoA + H2O <=> CoA + Arachidonate (R08183, EC 3.1.2.2). Catalysed by acyl-coenzyme A thioesterase 1/2/4: 142083024, 142083025, 142083057, 142083204, 142083205, 142083206.
Palmitoyl-CoA => Sapienoyl-CoA. Palmitoyl-CoA + 2 Ferrocytochrome b5 + Oxygen + 2 H+ <=> Sapienoyl-CoA + 2 Ferricytochrome b5 + 2 H2O (R12172, EC 1.14.19.3). Catalysed by acyl-CoA 6-desaturase (Delta-6 desaturase): 142088256.
Palmitoyl-CoA => Palmitoleoyl-CoA. Palmitoyl-CoA + 2 Ferrocytochrome b5 + Oxygen + 2 H+ <=> Palmitoleoyl-CoA + 2 Ferricytochrome b5 + 2 H2O (R12173, EC 1.14.19.1). Catalysed by stearoyl-CoA desaturase (Delta-9 desaturase): SCD5, SCD.

Other genes on the map:
142088286: acyl-coenzyme A amino acid N-acyltransferase 2-like [K00659; EC 2.3.1.65, 3.1.2.27, 3.1.2.2]
ELOVL2 (142078249): (RefSeq) very long chain fatty acid elongase 2 isoform X1 [K10205; EC 2.3.1.199]
ELOVL5 (142080192): (RefSeq) very long chain fatty acid elongase 5 isoform X1 [K10244; EC 2.3.1.199]
ELOVL1 (142084878): (RefSeq) very long chain fatty acid elongase 1 [K10247; EC 2.3.1.199]
ELOVL4 (142080264): (RefSeq) very long chain fatty acid elongase 4 [K10249; EC 2.3.1.199]
142089566: very long chain fatty acid elongase 4-like [K10249; EC 2.3.1.199]
142074876: very long chain fatty acid elongase 7-like [K10250; EC 2.3.1.199]
ELOVL7 (142076020): (RefSeq) very long chain fatty acid elongase 7 [K10250; EC 2.3.1.199]

The pathway described above: Biosynthesis of unsaturated fatty acids - Calonectris borealis (Cory's shearwater)
KEGG pathway cbor01040
Class: Metabolism > Lipid metabolism

Modules complete in this genome:
Fatty acid elongation in endoplasmic reticulum (M00415)
beta-Oxidation, peroxisome, VLCFA (M00861)
